A KEGG organism pathway
Organism: Rousettus aegyptiacus (Egyptian rousette) (Eukaryotes > Animals > Mammals > Chiroptera)
Genes are placed on KEGG's reference pathway by orthology. The organism may not use every step.

Interactions and regulation (reference wiring, genes placed by orthology)
  Key: -> activation, -| inhibition, => induced expression, =| repressed expression, --- binding, -+- dissociation, ..> indirect effect, -/- lost interaction, ... state change.
  IRAK4 --- MYD88; IRAK1
  IRAK1 phosphorylates NFKBIA
  NFKBIA --- REL
  BTRC/FBXW11 -> NFKBIA (ubiquitination)
  DUOX2/DUOX1 -> Hydrogen peroxide
  MAP3K4 -> MAP2K3 (phosphorylation)
  MAP2K3 -> MAPK14 group (MAPK14, MAPK13, MAPK12, MAPK11) (phosphorylation)
  MAPK14 group -> ATF2 (phosphorylation)
  UBE2D1 group (UBE2D1, UBE2D3, UBE2D2, 118607827 [UBE2D]) --- UBE2V2/UBE2V1; BIRC2/107504640 [BIRC2_3]
  UBE2V2/UBE2V1 --- UBE2N
  BIRC2/107504640 [BIRC2_3] --- UBE2N
  BIRC2/107504640 [BIRC2_3] --- CASP8 (ubiquitination)
  CASP8 --- FADD
  MAP3K7 -> MAP2K7 (phosphorylation)
  MAP3K7 --- TAB2
  MAP2K7 -> MAPK8/MAPK9/MAPK10 (phosphorylation)
  IKBKB -> NFKB1 (phosphorylation)
  FAF1 -| NFKB1

Genes
  PGLYRP3 (107500621): peptidoglycan recognition protein [K01446]
  107504796: peptidoglycan recognition protein [K01446]
  107508339: peptidoglycan recognition protein [K01446]
  PGLYRP2 (107517257): peptidoglycan recognition protein [K01446]
  FADD (107503382): FAS-associated death domain protein [K02373]
  NFKB1 (107517900): nuclear factor NF-kappa-B p105 subunit isoform X1 [K02580]
  BTRC (107497788): F-box/WD repeat-containing protein 1A isoform X1 [K03362]
  FBXW11 (107511023): F-box/WD repeat-containing protein 11 isoform X1 [K03362]
  CASP8 (107503155): caspase-8 isoform X1 [K04398; EC 3.4.22.61]
  TAB2 (107518453): TGF-beta-activated kinase 1 and MAP3K7-binding protein 2 isoform X1 [K04404]
  MAP3K7 (107508648): mitogen-activated protein kinase kinase kinase 7 isoform X1 [K04427; EC 2.7.11.25]
  MAP3K4 (107514741): mitogen-activated protein kinase kinase kinase 4 isoform X4 [K04428; EC 2.7.11.25]
  MAP2K7 (107519926): dual specificity mitogen-activated protein kinase kinase 7 isoform X1 [K04431; EC 2.7.12.2]
  MAP2K3 (107506757): dual specificity mitogen-activated protein kinase kinase 3 [K04432; EC 2.7.12.2]
  MAPK8 (107509910): mitogen-activated protein kinase 8 isoform X1 [K04440; EC 2.7.11.24]
  MAPK9 (107512328): mitogen-activated protein kinase 9 isoform X1 [K04440; EC 2.7.11.24]
  MAPK10 (107515392): mitogen-activated protein kinase 10 isoform X1 [K04440; EC 2.7.11.24]
  MAPK14 (107497883): mitogen-activated protein kinase 14 isoform X1 [K04441; EC 2.7.11.24]
  MAPK13 (107497895): mitogen-activated protein kinase 13 [K04441; EC 2.7.11.24]
  MAPK12 (107500264): mitogen-activated protein kinase 12 isoform X1 [K04441; EC 2.7.11.24]
  MAPK11 (107500274): mitogen-activated protein kinase 11 isoform X4 [K04441; EC 2.7.11.24]
  JUN (107518352): transcription factor AP-1 [K04448]
  ATF2 (107504977): cyclic AMP-dependent transcription factor ATF-2 isoform X1 [K04450]
  MYD88 (107499600): myeloid differentiation primary response protein MyD88 [K04729]
  IRAK1 (107517734): interleukin-1 receptor-associated kinase 1 [K04730; EC 2.7.11.1]
  IRAK4 (107511752): interleukin-1 receptor-associated kinase 4 [K04733; EC 2.7.11.1]
  NFKBIA (107514416): NF-kappa-B inhibitor alpha [K04734]
  UBE2D1 (107501473): ubiquitin-conjugating enzyme E2 D1 isoform X1 [K06689; EC 2.3.2.23]
  UBE2D3 (107517894): ubiquitin-conjugating enzyme E2 D3 [K06689; EC 2.3.2.23]
  UBE2D2 (107521568): ubiquitin-conjugating enzyme E2 D2 [K06689; EC 2.3.2.23]
  118607827: ubiquitin-conjugating enzyme E2 D [K06689; EC 2.3.2.23]
  IKBKB (107501353): inhibitor of nuclear factor kappa-B kinase subunit beta isoform X1 [K07209; EC 2.7.11.10]
  REL (107502442): proto-oncogene c-Rel isoform X1 [K09254]
  ANK2 (107510864): ankyrin-2 [K09255]
  UBE2N (107517185): ubiquitin-conjugating enzyme E2 N [K10580; EC 2.3.2.23]
  UBE2V2 (107498512): ubiquitin-conjugating enzyme E2 variant 2-like isoform X1 [K10704]
  UBE2V1 (107510337): ubiquitin-conjugating enzyme E2 variant 1 isoform X1 [K10704]
  DUOX2 (107514952): dual oxidase 2 [K13411; EC 1.6.3.1, 1.11.1.-]
  DUOX1 (107514968): dual oxidase 1 [K13411; EC 1.6.3.1, 1.11.1.-]
  107504640: baculoviral IAP repeat-containing protein 2/3 [K16060]
  BIRC2 (107504641): baculoviral IAP repeat-containing protein 2 [K16060]
  FAF1 (107497909): FAS-associated factor 1 [K20703]

This pathway is Toll and Imd signaling pathway - Rousettus aegyptiacus (Egyptian rousette).
KEGG pathway ray04624
Class: Organismal Systems > Immune system
